Organism: Zea mays CML277
Source: MaizeGDB_E2P2_CML277 E2P2 pathway table (computationally predicted pathway/genome database)

Reaction steps:
1. a 1-phosphatidyl-1D-myo-inositol 4,5-bisphosphate + H2O => a 1-phosphatidyl-1D-myo-inositol 5-phosphate + phosphate (EC 3.1.3.78)
   no enzyme is linked to this step in the database
   follows step 3
2. 1-phosphatidyl-1D-myo-inositol 3,5-bisphosphate + H2O => a 1-phosphatidyl-1D-myo-inositol 5-phosphate + phosphate (EC 3.1.3.95)
   enzyme: phosphatidylinositol-3,5-bisphosphate 3-phosphatase, encoded by Zm00024ab040080, Zm00024ab219470
3. a 1-phosphatidyl-1D-myo-inositol 5-phosphate + ATP => a 1-phosphatidyl-1D-myo-inositol 4,5-bisphosphate + ADP + H+ (EC 2.7.1.149)
   no enzyme is linked to this step in the database
   follows step 1
4. a 1-phosphatidyl-1D-myo-inositol 4,5-bisphosphate + H2O => a 1,2-diacyl-sn-glycerol + D-myo-inositol (1,4,5)-trisphosphate + H+ (EC 3.1.4.11)
   enzyme: phosphoinositide phospholipase C, encoded by Zm00024ab013890, Zm00024ab113640, Zm00024ab232610, Zm00024ab232620, Zm00024ab402490

Genes (7): Zm00024ab040080, Zm00024ab219470, Zm00024ab013890, Zm00024ab113640, Zm00024ab232610, Zm00024ab232620, Zm00024ab402490

Pathway name: D-myo-inositol-5-phosphate metabolism

Identifier: PWY-6367
Pathway class: Cyclitol Biosynthesis; Phospholipid Biosynthesis
Linked pathways: 1-phosphatidyl-1D-myo-inositol 3,5-bisphosphate -> 3-phosphoinositide biosynthesis; D-myo-inositol (1,4,5)-trisphosphate -> D-myo-inositol (1,4,5)-trisphosphate degradation -> D-myo-inositol (1,3,4)-trisphosphate biosynthesis
Evidence in the reference record: experimental
References: PMID 18774718

Summary (from the reference record of this pathway):
General Background myo-Inositol-containing phospholipids play an important role in the control of cellular functions within eukaryotic cells, being part of the intracellular signal transductions pathways from various regulators, including hormones, neurotransmitters, growth factors, and serum [PMID 164246]. When these regulators interact with their receptors in cell membranes, they induce the hydrolysis of certain phosphoinositides to produce second messenger molecules. phosphatidylinositol 5-phosphate was discovered in 1997 in mammalian fibroblasts as a source for phosphatidylinositol 4,5-bisphosphate [PMID 9367159], and is still considered the least-characterized member of the phosphoinositol family. It is believed to play a role as a regulator of membrane trafficking [PMID 18774718]. The best established pathway for the synthesis of phosphatidylinositol 5-phosphate is the dephosphorylation of 1-phosphatidyl-1D-myo-inositol 3,5-bisphosphate, catalyzed by a number of myotubularin-related phosphatases, such as MTMR3 [PMID 11676921] and MTMR14 [PMID 17008356]. Another source for the compound is the removal of the 4-phosphate group from a 1-phosphatidyl-1D-myo-inositol 4,5-bisphosphate by either of two dedicated phsphatases, encoded by TMEM55A and TMEM55B [PMID 16365287]. It has been shown that phosphatidylinositol 5-phosphate is phosphorylated to a 1-phosphatidyl-1D-myo-inositol 4,5-bisphosphate by phosphatidylinositol-5-phosphate 4-kinase, encoded by PIP4K2A [PMID 9367159]. However, the concentration of phosphatidylinositol 5-phosphate in the cell is very low (about 2% of phosphatidylinositol 4-phosphate), and thus it is unlikely that its main role is as a source of a 1-phosphatidyl-1D-myo-inositol 4,5-bisphosphate biosynthesis. However, the exact role of this compound in the cell is still unknown.
